Pathway: Virion - Adenovirus - Boleophthalmus pectinirostris (great blue-spotted mudskipper)
KEGG pathway bpec03267
Organism: Boleophthalmus pectinirostris (great blue-spotted mudskipper) (Eukaryotes > Animals > Fishes > other Teleostei)
The steps and any description are KEGG's general ones. This genome's genes are matched to them by orthology.
Class: Genetic Information Processing > Information processing in viruses

## Genes
  110174404: uncharacterized protein LOC110174404 [K05412]
  110163388: coxsackievirus and adenovirus receptor homolog [K06788]
  vsig8a (110172345): coxsackievirus and adenovirus receptor homolog [K06788]
